m-cresol degradation in Roseitalea porphyridii
Subsystem of Roseitalea-porphyridii (paromita98/RECONSTRUCTION-OF-GENOME-SCALE-METABOLIC-MODEL), a genome-scale metabolic model of Roseitalea porphyridii. It holds 18 reactions and 8 genes.

- H2O + NADP + p-Hydroxybenzaldehyde <=> 2 H+ + NADPH + 4-Hydroxybenzoate in the cytosol. 4-Hydroxybenzaldehyde:NADP+ oxidoreductase (EC 1.2.1.7), encoded by NZ_CP036532_1_3110054_3108669.
- NAD + Phenylcarbinol <=> H+ + NADH + Benzaldehyde in the cytosol. Aromatic alcohol:NAD+ oxidoreductase (EC 1.1.1.90), no gene assigned.
- H2O + NADP + Benzaldehyde <=> 2 H+ + NADPH + Benzoate in the cytosol. benzaldehyde:NADP+ oxidoreductase (EC 1.2.1.7), encoded by NZ_CP036532_1_3110054_3108669.
- H+ + NADH + Cyclohexanone <=> NAD + Hexalin in the cytosol. cyclohexanol:NAD+ oxidoreductase (EC 1.1.1.90), no gene assigned.
- NAD + 2-phenylethanol <=> H+ + NADH + alpha-Tolualdehyde in the cytosol. Phenylethylalcohol:NAD+ oxidoreductase (EC 1.1.1.1), encoded by NZ_CP036532_1_1157772_1158878.
- NAD + Tyrosol <=> H+ + NADH + 4-Hydroxyphenylacetaldehyde in the cytosol. 4-Hydroxyphenylethanol:NAD+ oxidoreductase (EC 1.1.1.1), encoded by NZ_CP036532_1_1157772_1158878.
- NAD + p-Cumic alcohol <=> H+ + NADH + Cuminaldehyde in the cytosol. p-Cumic alcohol:NAD+ oxidoreductase (EC 1.1.1.90), no gene assigned.
- NAD + 4-Tolylcarbinol <=> H+ + NADH + p-Tolualdehyde in the cytosol. 4-Methylbenzyl alcohol:NAD+ oxidoreductase (EC 1.1.1.90), no gene assigned.
- H2O + NADP + p-Tolualdehyde <=> 2 H+ + NADPH + Toluate in the cytosol. p-Methylbenzaldehyde:NADP+ oxidoreductase (EC 1.2.1.7), encoded by NZ_CP036532_1_1265319_1264015 or NZ_CP036532_1_2249264_2247795 or NZ_CP036532_1_2905048_2906472 or NZ_CP036532_1_3110054_3108669 or NZ_CP036532_1_3283730_3282297 or NZ_CP036532_1_674088_675524 or NZ_CP036532_1_830646_829276.
- H2O + NAD + p-Tolualdehyde <=> 2 H+ + NADH + Toluate in the cytosol. Benzaldehyde dehydrogenase (EC 1.2.1.7), encoded by NZ_CP036532_1_3110054_3108669.
- NAD + 3-methylbenzylalcohol <=> H+ + NADH + m-Tolualdehyde in the cytosol. Benzyl alcohol dehydrogenase (EC 1.1.1.90), no gene assigned.
- H2O + NADP + m-Tolualdehyde <=> 2 H+ + NADPH + m-toluate in the cytosol. rxn03935 (EC 1.2.1.7), encoded by NZ_CP036532_1_1265319_1264015 or NZ_CP036532_1_2249264_2247795 or NZ_CP036532_1_2905048_2906472 or NZ_CP036532_1_3110054_3108669 or NZ_CP036532_1_3283730_3282297 or NZ_CP036532_1_674088_675524 or NZ_CP036532_1_830646_829276.
- H2O + NAD + m-Tolualdehyde <=> 2 H+ + NADH + m-toluate in the cytosol. Benzaldehyde dehydrogenase (EC 1.2.1.7), encoded by NZ_CP036532_1_3110054_3108669.
- NAD + 2-Methylbenzyl alcohol <=> H+ + NADH + o-Tolualdehyde in the cytosol. rxn03650 (EC 1.1.1.90), no gene assigned.
- H2O + NADP + o-Tolualdehyde <=> 2 H+ + NADPH + o-Toluate in the cytosol. rxn03934 (EC 1.2.1.7), encoded by NZ_CP036532_1_1265319_1264015 or NZ_CP036532_1_2249264_2247795 or NZ_CP036532_1_2905048_2906472 or NZ_CP036532_1_3110054_3108669 or NZ_CP036532_1_3283730_3282297 or NZ_CP036532_1_674088_675524 or NZ_CP036532_1_830646_829276.
- H2O + NADP + 3-Hydroxybenzaldehyde <=> 2 H+ + NADPH + 3-Hydroxybenzoate in the cytosol. 3-hydroxybenzaldehyde:NADP+ oxidoreductase (EC 1.2.1.7), encoded by NZ_CP036532_1_3110054_3108669.
- H+ + O2 + NADPH + 3-Hydroxybenzoate => H2O + NADP + Protocatechuate in the cytosol. 3-hydroxybenzoate,NADPH:oxygen oxidoreductase (4-hydroxylating) (EC 1.14.13.23), no gene assigned.
- H+ + O2 + NADH + 3-Hydroxybenzoate => H2O + NAD + Gentisate in the cytosol. 3-hydroxybenzoate,NADH:oxygen oxidoreductase (6-hydroxylating) (EC 1.14.13.24), no gene assigned.